Glutathione metabolism in Draconibacterium sediminis

Class: Sulfur metabolism. Proteins placed by automatic annotation (unreviewed entries).

Member: gamma-glutamyltransferase (EC 2.3.2.2); glutathione gamma-glutamate hydrolase (EC 3.4.19.13). Genes: LH29_19955 (A0A0D8J5B5)
  an N-terminal (5-L-glutamyl)-[peptide] + an alpha-amino acid = 5-L-glutamyl amino acid + an N-terminal L-alpha-aminoacyl-[peptide] [RHEA:23904]
  glutathione + H2O = L-cysteinylglycine + L-glutamate [RHEA:28807]
  an S-substituted glutathione + H2O = an S-substituted L-cysteinylglycine + L-glutamate [RHEA:59468]
